# beta-Lactam resistance - Thiomicrolovo immobilis
KEGG pathway timm01501
Organism: Thiomicrolovo immobilis (Prokaryotes > Bacteria > Campylobacterota > Thiomicrolovo)
Derived from the reference map by orthology, which does not show that the pathway is active here.
Only part of this genome's gene assignments is listed here.
Class: Human Diseases > Drug resistance: antimicrobial

Interactions and regulation (reference wiring, genes placed by orthology):
- beta-Lactam antibiotics inhibits mrdA.

Genes:
- WCX72_08805: glycoside hydrolase family 3 N-terminal domain-containing protein [K01207; EC 3.2.1.52]
- mrdA (WCX72_06330): penicillin-binding protein 2 [K05515; EC 3.4.16.4]
